A KEGG organism pathway
Organism: Streptomyces finlayi (Prokaryotes > Bacteria > Actinomycetota > Streptomyces)
Derived from the reference map by orthology, which does not show that the pathway is active here.

[Reaction sequence 1 (genes listed for only part of it)]
1. D-Glucose 1-phosphate => dTDP-glucose. dTTP + D-Glucose 1-phosphate <=> Diphosphate + dTDP-glucose (R02328, EC 2.7.7.24). Catalysed by glucose-1-phosphate thymidylyltransferase: F0344_34920.
2. dTDP-glucose => dTDP-4-oxo-6-deoxy-D-glucose. dTDP-glucose <=> dTDP-4-oxo-6-deoxy-D-glucose + H2O (R06513, EC 4.2.1.46). Catalysed by dTDP-glucose 4,6-dehydratase: F0344_01795.
3. dTDP-4-oxo-6-deoxy-D-glucose => dTDP-4-dehydro-beta-L-rhamnose. Reaction R06514. No gene is listed for this step.
4. dTDP-4-dehydro-beta-L-rhamnose => dTDP-L-rhamnose. Reaction R02777. No gene is listed for this step.

[Further reactions]
- Streptomycin => Streptomycin 6-phosphate. ATP + Streptomycin <=> ADP + Streptomycin 6-phosphate (R02225, EC 2.7.1.72). Catalysed by streptomycin 6-kinase: F0344_16520.
- D-Glucose 1-phosphate <=> D-Glucose 6-phosphate (R08639, EC 5.4.2.2). Catalysed by phosphoglucomutase: F0344_33445.
- D-Glucose 6-phosphate <=> 1D-myo-Inositol 3-phosphate (R07324, EC 5.5.1.4). Catalysed by myo-inositol-1-phosphate synthase: F0344_03540, F0344_17710.
- 1D-myo-Inositol 3-phosphate => myo-Inositol. 1D-myo-Inositol 3-phosphate + H2O <=> myo-Inositol + Orthophosphate (R01187, EC 3.1.3.25). Catalysed by myo-inositol-1(or 4)-monophosphatase: F0344_05945, F0344_06880.
- myo-Inositol => 2,4,6/3,5-Pentahydroxycyclohexanone. myo-Inositol + NAD+ <=> 2,4,6/3,5-Pentahydroxycyclohexanone + NADH + H+ (R01183, EC 1.1.1.18). Catalysed by myo-inositol 2-dehydrogenase / D-chiro-inositol 1-dehydrogenase: F0344_04320.
- D-Glucose => D-Glucose 6-phosphate. ATP + D-Glucose <=> ADP + D-Glucose 6-phosphate (R00299, EC 2.7.1.2). Catalysed by glucokinase: F0344_04290, F0344_15375, F0344_27735, F0344_32660.

[Compounds on the reference map, across all species]
D-Glucose; D-Glucose 6-phosphate; D-Glucose 1-phosphate; myo-Inositol; Streptomycin; dTDP-4-dehydro-beta-L-rhamnose; 2,4,6/3,5-Pentahydroxycyclohexanone; dTDP-glucose; Streptidine 6-phosphate; Streptomycin 6-phosphate; 1-Amino-1-deoxy-scyllo-inositol; Dihydrostreptomycin 6-phosphate; 1-Amino-1-deoxy-scyllo-inositol 4-phosphate; 1-Guanidino-1-deoxy-scyllo-inositol 4-phosphate; 1D-1-Guanidino-3-amino-1,3-dideoxy-scyllo-inositol; dTDP-L-rhamnose; dTDP-L-dihydrostreptose; 1D-myo-Inositol 3-phosphate; 1-Guanidino-1-deoxy-scyllo-inositol; 1D-1-Guanidino-1-deoxy-3-dehydro-scyllo-inositol; O-(1->4)-alpha-L-Dihydrostreptosyl-streptidine 6-phosphate; NDP-N-methyl-L-glucosamine; N1-Amidinostreptamine 6-phosphate; dTDP-4-oxo-6-deoxy-D-glucose

Name of this pathway: Streptomycin biosynthesis - Streptomyces finlayi
KEGG pathway sfiy00521
Class: Metabolism > Biosynthesis of other secondary metabolites

Streptomycin is an aminocyclitol-aminoglycoside antibiotic produced by Streptomyces griseus. Streptomycin consists of aminocyclitol (streptidine), 6-deoxyhexose (streptose), and N-methyl-L-glucosamine moieties, which are formed by independent biosynthetic pathways. All of the moieties are derived from D-glucose. The streptidine moiety is synthesized via myo-inositol, which is then oxidized at C-1 and transaminated to give scyllo-inosamine. After phosphorylation, the compound is transamidinated by arginine. The same procedure is repeated at the C-3 position. The streptose moiety is made from D-glucose via a dTDP-glucose pathway. The exact biosynthetic route for the N-methyl-L-glucosamine moiety is unknown, though the biosynthetic gene cluster have been proposed.

[Related pathways]
- Polyketide sugar unit biosynthesis
